Organism: Selaginella moellendorffii
Source: MapMan bin assignment (PLAZA 5.0)

Genes assigned to this bin (1):
- SMO117G0364

MapMan bin: Cellular respiration > oxidative phosphorylation > cytochrome c reductase complex > Rieske iron-sulphur component UCR1
Identifier: 2.4.3.4
Parent bin: Cellular respiration > oxidative phosphorylation > cytochrome c reductase complex
